Pathway: Nicotine addiction - Balaenoptera musculus (blue whale)
KEGG pathway bmus05033
Organism: Balaenoptera musculus (blue whale) (Eukaryotes > Animals > Mammals > Artiodactyla)
Derived from the reference map by orthology, which does not show that the pathway is active here.
Class: Human Diseases > Substance dependence

Nicotine is one of the main psychoactive ingredients in tobacco that contributes to the harmful tobacco smoking habit. A common feature of addictive drugs, including nicotine, is that they increase dopamine (DA) release in the nucleus accumbens (NAc). The principal dopaminergic projections to NAc arise from neurons in the ventral tegmental area (VTA). In the VTA, alpha6- and alpha4beta2-containing nAChRs (alpha6*-AChRs and alpha4beta2*-AChRs, respectively) are located on GABAergic terminals and provide inhibitory inputs onto DAergic neuons, while alpha7*-nAChRs are located on glutamatergic terminals and activation of these receptors enhances glutamate release and increases excitability of DAergic neurons. Nicotine acts as an agonist to activate and desensitize these nicotinic acetylcholine receptors (nAChRs). After a short exposure to nicotine, alpha6*- and alpha4beta2*- nAChRs on GABAergic afferents are desensitized, decreasing GABA release and decreasing local inhibition of DA neurons. But the alpha7*-nAChRs on glutamatergic afferents remain active and enhance glutamate excitation of the DA neurons, leading to increased DA release in the NAc -and so facilitate the reinforcing effects of nicotine.

Interactions and regulation (reference wiring, genes placed by orthology):
- Acetylcholine activates 118887892 [CHRNA6]/118887938 [CHRNA6].
- Nicotine binds 118887892 [CHRNA6]/118887938 [CHRNA6].
- 4-Aminobutanoate activates GABRA3 group (GABRA3, GABRA5, GABRA6, GABRA1, GABRA4, GABRA2, GABRB3, GABRB2, GABRB1, GABRG3, GABRG2, GABRG1, GABRD, GABRE, GABRQ, GABRP, GABRR3, GABRR2, GABRR1).
- Acetylcholine activates CHRNA4/CHRNB2.
- Nicotine binds CHRNA4/CHRNB2.
- Acetylcholine activates CHRNA7.
- Nicotine activates CHRNA7.
- L-Glutamate activates GRIN1 group (GRIN1, GRIN2A, GRIN2B, GRIN2C, GRIN2D, GRIN3A, GRIN3B) and GRIA1 group (GRIA1, GRIA2, GRIA3, GRIA4).

Genes:
- CACNA1A (118892680): voltage-dependent P/Q-type calcium channel subunit alpha-1A isoform X1 [K04344]
- CHRNA4 (118880548): neuronal acetylcholine receptor subunit alpha-4 [K04806]
- 118887892: neuronal acetylcholine receptor subunit alpha-6-like [K04808]
- 118887938: LOW QUALITY PROTEIN: neuronal acetylcholine receptor subunit alpha-6-like [K04808]
- CHRNA7 (118890376): neuronal acetylcholine receptor subunit alpha-7 [K04809]
- CHRNB2 (118880736): neuronal acetylcholine receptor subunit beta-2 [K04813]
- CACNA1B (118897088): voltage-dependent N-type calcium channel subunit alpha-1B isoform X1 [K04849]
- GABRA3 (118889292): gamma-aminobutyric acid receptor subunit alpha-3 isoform X1 [K05175]
- GABRA5 (118890451): gamma-aminobutyric acid receptor subunit alpha-5 [K05175]
- GABRA6 (118893224): gamma-aminobutyric acid receptor subunit alpha-6 isoform X1 [K05175]
- GABRA1 (118893375): gamma-aminobutyric acid receptor subunit alpha-1 isoform X1 [K05175]
- GABRA4 (118895633): gamma-aminobutyric acid receptor subunit alpha-4 [K05175]
- GABRA2 (118896186): gamma-aminobutyric acid receptor subunit alpha-2 isoform X1 [K05175]
- GABRB3 (118888418): gamma-aminobutyric acid receptor subunit beta-3 [K05181]
- GABRB2 (118893186): LOW QUALITY PROTEIN: gamma-aminobutyric acid receptor subunit beta-2 [K05181]
- GABRB1 (118895947): gamma-aminobutyric acid receptor subunit beta-1 isoform X1 [K05181]
- GABRD (118886263): gamma-aminobutyric acid receptor subunit delta isoform X1 [K05184]
- GABRE (118888732): gamma-aminobutyric acid receptor subunit epsilon [K05185]
- GABRG3 (118891322): gamma-aminobutyric acid receptor subunit gamma-3 [K05186]
- GABRG2 (118893517): gamma-aminobutyric acid receptor subunit gamma-2 isoform X1 [K05186]
- GABRG1 (118896184): gamma-aminobutyric acid receptor subunit gamma-1 [K05186]
- GABRP (118893306): gamma-aminobutyric acid receptor subunit pi isoform X1 [K05189]
- GABRR3 (118894732): gamma-aminobutyric acid receptor subunit rho-3 [K05190]
- GABRR2 (118904861): gamma-aminobutyric acid receptor subunit rho-2 isoform X1 [K05190]
- GABRR1 (118905236): gamma-aminobutyric acid receptor subunit rho-1 [K05190]
- GABRQ (118889232): gamma-aminobutyric acid receptor subunit theta [K05192]
- GRIA1 (118893434): glutamate receptor 1 isoform X1 [K05197]
- GRIA2 (118895927): glutamate receptor 2 isoform X1 [K05198]
- GRIA3 (118888888): glutamate receptor 3 [K05199]
- GRIA4 (118899068): glutamate receptor 4 [K05200]
- GRIN1 (118897275): glutamate receptor ionotropic, NMDA 1 isoform X1 [K05208]
- GRIN2A (118881869): glutamate receptor ionotropic, NMDA 2A [K05209]
- GRIN2B (118902207): glutamate receptor ionotropic, NMDA 2B [K05210]
- GRIN2C (118887330): glutamate receptor ionotropic, NMDA 2C isoform X1 [K05211]
- GRIN2D (118884518): glutamate receptor ionotropic, NMDA 2D [K05212]
- GRIN3A (118897502): glutamate receptor ionotropic, NMDA 3A [K05213]
- GRIN3B (118892429): LOW QUALITY PROTEIN: glutamate receptor ionotropic, NMDA 3B [K05214]
- SLC17A7 (118884522): MFS transporter, ACS family, solute carrier family 17 (sodium-dependent inorganic phosphate cotransporter), member 6/7/8 [K12302]
- SLC17A6 (118900278): MFS transporter, ACS family, solute carrier family 17 (sodium-dependent inorganic phosphate cotransporter), member 6/7/8 [K12302]
- SLC17A8 (118902384): MFS transporter, ACS family, solute carrier family 17 (sodium-dependent inorganic phosphate cotransporter), member 6/7/8 [K12302]
- SLC32A1 (118881370): vesicular inhibitory amino acid transporter [K15015]
